Organism: Chara braunii
Source: MapMan bin assignment (PLAZA 5.0)

Genes assigned to this bin (1):
- CBR_g55234

MapMan bin: Cytoskeleton organisation > microtubular network > Kinesin microtubule-based motor protein activities > motor protein (Kinesin-1)
Identifier: 20.1.3.1
Parent bin: Cytoskeleton organisation > microtubular network > Kinesin microtubule-based motor protein activities
